(R)-pantothenate biosynthesis in Thermosporothrix hazakensis

Class: Cofactor biosynthesis. Proteins placed by automatic annotation (unreviewed entries).

Sub-pathway: beta-alanine from L-aspartate
Step 1 of 1: aspartate 1-decarboxylase (EC 4.1.1.11). Genes: panD (EI42_05020, A0A326U0R9), panD (EI42_04042, A0A326U2V3)
  L-aspartate + H(+) = beta-alanine + CO2 [RHEA:19497]
